One subsystem of EMBL GEMs Pseudooceanicola batsensis HTCC2597, a genome-scale metabolic model of Pseudooceanicola batsensis HTCC2597: 6 reactions and 4 genes.
The model file names no subsystems; reactions are grouped by the subsystem or pathway that their identifiers have in BiGG, VMH, KEGG or MetaCyc, so a group may be only a fragment of its pathway.

1. Acetyl CoA C acyltransferase  decanoyl CoA, EC 2.3.1.16
   Acetyl-CoA + Decanoyl CoA <-> 3-Oxododecanoyl-CoA + Coenzyme A  (cytosol)

2. Acetyl CoA C acyltransferase  dodecanoyl CoA
   Acetyl-CoA + Dodecanoyl CoA n C120CoA <-> 3-Oxotetradecanoyl-CoA + Coenzyme A  (cytosol)

3. Acyl CoA dehydrogenase  2 methylbutnoyl CoA, EC 1.3.99.2
   O2 + 2 2-Methylbutanoyl-CoA -> 2 H2O + 2 Trans-2-Methylbut-2-enoyl-CoA  (cytosol)
   Genes: WP_007120593.1

4. Acyl CoA dehydrogenase  decanoyl CoA, EC 1.1.1, 1.3.99.3
   Nicotinamide adenine dinucleotide + Decanoyl CoA <-> Trans-Dec-2-enoyl-CoA + H+ + Nicotinamide adenine dinucleotide - reduced  (cytosol)
   Genes: WP_007120593.1 or WP_009804547.1

5. Acyl CoA dehydrogenase  dodecanoyl CoA
   Nicotinamide adenine dinucleotide + Dodecanoyl CoA n C120CoA <-> H+ + Nicotinamide adenine dinucleotide - reduced + Trans Dodec 2 enoyl CoA  (cytosol)
   Genes: WP_007120593.1 or WP_009804547.1

6. B-ketoacyl synthetase (n-C14:0), EC 2.3.1.41
   Acetyl-CoA + 17 H+ + 6 Malonyl-CoA + 12 Nicotinamide adenine dinucleotide phosphate - reduced -> 6 CO2 + 7 Coenzyme A + 5 H2O + 12 Nicotinamide adenine dinucleotide phosphate + Tetradecanoate (n-C14:0)  (cytosol)
   Genes: WP_009804739.1 and WP_009804990.1

Subsystem: Lipids